Organism: Steroidobacter denitrificans DSM 18526, genome GCF_001579945.1 (Gammaproteobacteria); 11 of 18 orthologous groups of one pathway present.

- Glk, Glucokinase (COG0837; EC 2.7.1.2): ACG33_RS00905 (WP_066917947.1, 338 aa)
- Pgi, Glucose-6-phosphate isomerase (COG0166; EC 5.3.1.9): ACG33_RS04725 (WP_066922819.1, 544 aa)
- PfkA, 6-phosphofructokinase, ATP- or PPi-dependent (COG0205; EC 2.7.1.11;EC 2.7.1.90): ACG33_RS03030 (WP_210399158.1, 423 aa)
- RbsK, 6-phosphofructokinase, ribokinase family (COG0524; EC 2.7.1.11): ACG33_RS01915 (WP_066918244.1, 326 aa)
- Fba1, Fructose bisphosphate aldolase, class I (COG3588; EC 4.1.2.13): ACG33_RS10970 (WP_066921170.1, 340 aa)
- TpiA, Triosephosphate isomerase (COG0149; EC 5.3.1.1): ACG33_RS06860 (WP_237392701.1, 241 aa)
- GapA, Glyceraldehyde-3-phosphate dehydrogenase (COG0057; EC 1.2.1.12): ACG33_RS03110 (WP_066918613.1, 337 aa)
- Pgk, 3-phosphoglycerate kinase (COG0126; EC 2.7.2.3): ACG33_RS03115 (WP_066918615.1, 391 aa)
- GpmA, Phosphoglycerate mutase, BPG-dependent (COG0588; EC 5.4.2.11): ACG33_RS02460 (WP_066918409.1, 250 aa)
- Eno, Enolase (COG0148; EC 4.2.1.11): ACG33_RS09515 (WP_066920693.1, 432 aa)
- PykF, Pyruvate kinase (COG0469; EC 2.7.1.40): ACG33_RS03120 (WP_210399160.1, 477 aa)
Not found in this genome: Hxk (COG5026), OxdD (COG2140), Pfk2 (COG4809), Fba (COG0191), FbaB (COG1830), GpmI (COG0696), ApgM (COG3635)

Pathway or system: Glycolysis.
